D-erythroascorbate biosynthesis in Cyphellophora europaea CBS 101466

Class: Cofactor biosynthesis. Proteins placed by automatic annotation (unreviewed entries).

Sub-pathway: dehydro-D-arabinono-1,4-lactone from D-arabinose
Step 2 of 2: D-arabinono-1,4-lactone oxidase (EC 1.1.3.37). Genes: HMPREF1541_03799 (W2RZU5)
  D-arabinono-1,4-lactone + O2 = dehydro-D-arabinono-1,4-lactone + H2O2 + H(+) [RHEA:23756]
